Adenosylcobalamin biosynthesis in Aeromicrobium choanae

Class: Cofactor biosynthesis. Proteins placed by automatic annotation (unreviewed entries).

Sub-pathway: cob(II)yrinate a,c-diamide from precorrin-2 (aerobic route)
Step 9 of 10: hydrogenobyrinic acid a,c-diamide synthase (glutamine-hydrolyzing) (EC 6.3.5.9). Genes: cobB (SAMN06295964_3310, A0A1T4Z9Y7)
  hydrogenobyrinate + 2 L-glutamine + 2 ATP + 2 H2O = hydrogenobyrinate a,c-diamide + 2 L-glutamate + 2 ADP + 2 phosphate + 2 H(+) [RHEA:12544]

Sub-pathway: adenosylcobalamin from cob(II)yrinate a,c-diamide
Step 2 of 7: corrinoid adenosyltransferase (EC 2.5.1.17). Genes: SAMN06295964_2576 (A0A1T4Z5F5)
  2 cob(II)alamin + reduced [electron-transfer flavoprotein] + 2 ATP = 2 adenosylcob(III)alamin + 2 triphosphate + oxidized [electron-transfer flavoprotein] + 3 H(+) [RHEA:28671]
  2 cob(II)yrinate a,c diamide + reduced [electron-transfer flavoprotein] + 2 ATP = 2 adenosylcob(III)yrinate a,c-diamide + 2 triphosphate + oxidized [electron-transfer flavoprotein] + 3 H(+) [RHEA:11528]
Step 5 of 7: adenosylcobinamide-phosphate guanylyltransferase (EC 2.7.7.62); adenosylcobinamide kinase (EC 2.7.1.156). Genes: SAMN06295964_1898 (A0A1T4Z203)
  adenosylcob(III)inamide phosphate + GTP + H(+) = adenosylcob(III)inamide-GDP + diphosphate [RHEA:22712]
  adenosylcob(III)inamide + ATP = adenosylcob(III)inamide phosphate + ADP + H(+) [RHEA:15769]
  adenosylcob(III)inamide + GTP = adenosylcob(III)inamide phosphate + GDP + H(+) [RHEA:15765]
Step 7 of 7: adenosylcobinamide-GDP ribazoletransferase (EC 2.7.8.26). Genes: cobS (SAMN06295964_1900, A0A1T4Z2Y9)
  alpha-ribazole 5'-phosphate + adenosylcob(III)inamide-GDP = adenosylcob(III)alamin 5'-phosphate + GMP + H(+) [RHEA:23560]
  alpha-ribazole + adenosylcob(III)inamide-GDP = adenosylcob(III)alamin + GMP + H(+) [RHEA:16049]

Not placed at a step:
Other members. Genes: SAMN06295964_3305 (A0A1T4Z8L5), cobD (SAMN06295964_3315, A0A1T4Z8N0), SAMN06295964_3304 (A0A1T4Z8R1), SAMN06295964_3307 (A0A1T4Z8S3), cobQ (SAMN06295964_3317, A0A1T4Z8T3), SAMN06295964_3306 (A0A1T4Z9U6), SAMN06295964_3316 (A0A1T4Z9V3)
